Pathway: Homologous recombination - Loigolactobacillus backii
KEGG pathway lbt03440
Organism: Loigolactobacillus backii (Prokaryotes > Bacteria > Bacilli > Loigolactobacillus)
The steps and any description are KEGG's general ones. This genome's genes are matched to them by orthology.
Class: Genetic Information Processing > Replication and repair

Genes
* AYR52_05065: single-stranded-DNA-specific exonuclease RecJ [K07462; EC 3.1.-.-]
* AYR52_10260: single-stranded DNA-binding protein [K03111]
* AYR52_05940: single-stranded DNA-binding protein [K03111]
* AYR52_10280: DNA replication/repair protein RecF [K03629]
* AYR52_04615: DNA repair protein RecO [K03584]
* AYR52_01810: recombination protein RecR [K06187]
* AYR52_06820: DNA recombination/repair protein RecA [K03553]
* AYR52_11405: DNA recombination/repair protein RecA [K03553]
* AYR52_02950: DNA polymerase I [K02335; EC 2.7.7.7]
* AYR52_02225: Holliday junction ATP-dependent DNA helicase RuvA [K03550]
* AYR52_02230: Holliday junction DNA helicase RuvB [K03551; EC 5.6.2.4]
* AYR52_03450: ATP-dependent DNA helicase RecG [K03655; EC 5.6.2.4]
* AYR52_05305: exodeoxyribonuclease V subunit alpha [K03581; EC 3.1.11.5]
* dnaE (AYR52_04565): DNA polymerase III subunit alpha [K02337; EC 2.7.7.7]
* polC (AYR52_04930): PolC-type DNA polymerase III [K03763; EC 2.7.7.7]
* AYR52_10290: DNA polymerase III subunit beta [K02338; EC 2.7.7.7]
* AYR52_01800: DNA polymerase III subunit gamma/tau [K02343; EC 2.7.7.7]
* AYR52_05195: DNA polymerase III subunit delta [K02340; EC 2.7.7.7]
* AYR52_01835: DNA polymerase III subunit delta' [K02341; EC 2.7.7.7]
* AYR52_06535: exonuclease [K02342; EC 2.7.7.7]
* AYR52_03390: primosomal protein N' [K04066; EC 5.6.2.4]
